Pentose phosphate pathway in unclassified Gemmiger (metagenomic species pangenome msp_0418)
Subsystem of Gut microbiome atlas model msp_0418, a genome-scale metabolic model of unclassified Gemmiger (metagenomic species pangenome msp_0418). It holds 12 reactions.
The model file names no subsystems; reactions are grouped by the subsystem or pathway that their identifiers have in BiGG, VMH, KEGG or MetaCyc, so a group may be only a fragment of its pathway.

- Ribose 1-phosphate ⇌ ribose-5-phosphate in the cytosol. D-Ribose 1,5-phosphomutase (EC 5.4.2.2, 5.4.2.7), no gene assigned.
- ATP + ribose-5-phosphate → AMP + PRPP in the cytosol. ATP:D-ribose-5-phosphate pyrophosphotransferase (EC 2.7.6.1), no gene assigned.
- ribose-5-phosphate ⇌ D-Ribulose5-phosphate in the cytosol. D-Ribose-5-phosphate ketol-isomerase (EC 5.3.1.6), no gene assigned.
- D-Ribulose5-phosphate ⇌ D-Xylulose5-phosphate in the cytosol. D-Ribulose-5-phosphate 3-epimerase (EC 5.1.3.1), no gene assigned.
- Phosphate + H+ + D-Xylulose5-phosphate → H2O + Glyceraldehyde3-phosphate + Acetylphosphate in the cytosol. D-Xylulose 5-phosphate D-glyceraldehyde-3-phosphate-lyase (EC 4.1.2.9), no gene assigned.
- deoxyribose-5-phosphate ⇌ Acetaldehyde + Glyceraldehyde3-phosphate in the cytosol. 2-Deoxy-D-ribose-5-phosphate acetaldehyde-lyase (EC 4.1.2.4), no gene assigned.
- Glyceraldehyde3-phosphate + Sedoheptulose7-phosphate → ribose-5-phosphate + D-Xylulose5-phosphate in the cytosol. Sedoheptulose-7-phosphate:D-glyceraldehyde-3-phosphate (EC 2.2.1.1), no gene assigned.
- Glyceraldehyde3-phosphate + Sedoheptulose7-phosphate ⇌ D-fructose-6-phosphate + D-Erythrose4-phosphate in the cytosol. Sedoheptulose-7-phosphate:D-glyceraldehyde-3-phosphate (EC 2.2.1.2), no gene assigned.
- 2-Keto-3-deoxy-6-phosphogluconate ⇌ Pyruvate + Glyceraldehyde3-phosphate in the cytosol. 2-dehydro-3-deoxy-D-gluconate-6-phosphate (EC 4.1.2.14), no gene assigned.
- ATP + 2-keto-3-deoxygluconate → ADP + 2-Keto-3-deoxy-6-phosphogluconate in the cytosol. ATP:2-dehydro-3-deoxy-D-gluconate 6-phosphotransferase (EC 2.7.1.45), no gene assigned.
- deoxyribose-1-phosphate ⇌ deoxyribose-5-phosphate in the cytosol. 2-Deoxy-D-ribose 1-phosphate 1,5-phosphomutase (EC 5.4.2.7), no gene assigned.
- ATP + Glycerate → ADP + 2-Phospho-D-glycerate in the cytosol. glycerate kinase (EC 2.7.1.31), no gene assigned.